# Starch and sucrose metabolism - Rickettsiales endosymbiont of Stachyamoeba lipophora
KEGG pathway ren00500
Organism: Rickettsiales endosymbiont of Stachyamoeba lipophora (Prokaryotes > Bacteria > Alphaproteobacteria > unclassified Rickettsiales)
Projected from a reference pathway through KEGG orthologs, so not all of it need apply to this organism.
Class: Metabolism > Carbohydrate metabolism

Reactions:
- D-Glucose 1-phosphate => UDP-glucose. UTP + D-Glucose 1-phosphate <=> Diphosphate + UDP-glucose (R00289, EC 2.7.7.9). Catalysed by UTP--glucose-1-phosphate uridylyltransferase: galU (EF513_02385).
- D-Glucose 6-phosphate <=> D-Fructose 6-phosphate (R00771, EC 5.3.1.9). Catalysed by glucose-6-phosphate isomerase: EF513_02625.
- Cellobiose => D-Glucose. Cellobiose + H2O <=> 2 D-Glucose (R00306, EC 3.2.1.21). Catalysed by beta-glucosidase: EF513_02150.
- Cellodextrin => Cellobiose + D-Glucose. Cellodextrin + (n-2) H2O <=> (n-2) D-Glucose + Cellobiose (R02887, EC 3.2.1.21). Catalysed by beta-glucosidase: EF513_02150.
- beta-D-Glucoside => D-Glucose. beta-D-Glucoside + H2O <=> D-Glucose + ROH (R03527, EC 3.2.1.21). Catalysed by beta-glucosidase: EF513_02150.
